Tricarboxylic acid cycle in Ideonella livida

Class: Carbohydrate metabolism. Proteins placed by automatic annotation (unreviewed entries).

Sub-pathway: isocitrate from oxaloacetate
Step 1 of 2: citrate synthase (unknown stereospecificity) (EC 2.3.3.16); citrate (Si)-synthase (EC 2.3.3.1). Genes: gltA (G3A44_01560, A0A7C9PEI3)
  oxaloacetate + acetyl-CoA + H2O = citrate + CoA + H(+) [RHEA:16845]
Step 2 of 2: aconitate hydratase (EC 4.2.1.3). Genes: acnA (G3A44_18640, A0A7C9PJ48)
  citrate = D-threo-isocitrate [RHEA:10336]
Step 2 of 2: aconitate hydratase (EC 4.2.1.3); 2-methylisocitrate dehydratase (EC 4.2.1.99). Genes: acnB (G3A44_01605, A0A7C9TIK3)
  citrate = D-threo-isocitrate [RHEA:10336]
  (2S,3R)-3-hydroxybutane-1,2,3-tricarboxylate = 2-methyl-cis-aconitate + H2O [RHEA:17941]

Sub-pathway: succinate from succinyl-CoA (ligase route)
Step 1 of 1: succinate--CoA ligase (ADP-forming) (EC 6.2.1.5); succinate--CoA ligase (GDP-forming) (EC 6.2.1.4). Genes: sucD (G3A44_07440, A0A7C9PGB1), sucC (G3A44_07445, A0A7C9PGF5)
  succinate + ATP + CoA = succinyl-CoA + ADP + phosphate [RHEA:17661]
  GTP + succinate + CoA = succinyl-CoA + GDP + phosphate [RHEA:22120]

Sub-pathway: fumarate from succinate (eukaryal route)
Step 1 of 1: succinate dehydrogenase (EC 1.3.5.1). Genes: G3A44_01575 (A0A7C9TGM4)
  a quinone + succinate = fumarate + a quinol [RHEA:40523]

Not placed at a step:
Other members. Genes: G3A44_01450 (A0A7C9PFM2), sdhD (G3A44_01580, A0A7C9TGS1), G3A44_13050 (A0A7C9TK02)
